ZNF821
Organism: Homo sapiens

Predicted complexes listed under this subunit:
ZNF821, MBD3L2 [hu.MAP3]
ZNF821, MBD3L2, PROX1 [hu.MAP3]